Type X secretion system in Entomospira culicis BR151

Genome GCF_028748145.1 (Spirochaetota); 1 of 6 orthologous groups present.

- ChiX, Type X secretion system peptidoglycan hydrolase component ChiX (COG6078): PVA46_RS02160 (WP_167695127.1, 326 aa)
Not found in this genome: ChiW (COG6077), ChiY (COG6079), ChiZ (COG6080), LydA (COG6081), ZliS (COG3926)
